EMBL GEMs Ottowia thiooxydans DSM 14619: Pyruvate metabolism
Organism: Ottowia thiooxydans DSM 14619
11 reactions and 18 genes.
The model file names no subsystems; reactions are grouped by the subsystem or pathway that their identifiers have in BiGG, VMH, KEGG or MetaCyc, so a group may be only a fragment of its pathway.

1. Acetate kinase (ACKr), EC 2.7.2.15
   Acetate + ATP <-> Acetyl phosphate + ADP  (cytosol)
   Genes: WP_028604133.1 or WP_028605356.1

2. Phosphotransacetylase (PTAr), EC 2.3.1.8
   Acetyl-CoA + Phosphate <-> Acetyl phosphate + CoA  (cytosol)
   Genes: WP_028604132.1

3. Acetyl-CoA synthetase (ACS), EC 6.2.1.1
   Acetate + ATP + CoA -> Acetyl-CoA + AMP + Diphosphate  (cytosol)
   Genes: WP_028602839.1 or WP_036596312.1 or WP_051236604.1

4. Acetaldehyde dehydrogenase (acetylating) (ACALD), EC 1.2.1.10
   Acetaldehyde + CoA + NAD+ <-> Acetyl-CoA + H+ + NADH  (cytosol)
   Genes: WP_028602360.1 or WP_028603205.1 or WP_028605610.1

5. Aldose reductase (acetol) (ALR3)
   Acetol + H+ + NADPH -> (S)-Propane-1,2-diol + NADP+  (cytosol)

6. Lactate racemase (LacR), EC 5.1.2.1
   L-Lactate <-> D-Lactate  (cytosol)

7. D-Lactaldehyde NAD+ oxidoreductase (glutathione-formylating) (LALDO)
   Reduced glutathione + D-Lactaldehyde + NAD+ <-> H+ + (R)-S-Lactoylglutathione + NADH  (cytosol)
   Genes: WP_028600888.1 or WP_028604141.1

8. Pyruvate flavodoxin oxidoreductase (PFOR), EC 1.2.7.-, 1.2.7.1
   CoA + H+ + Pyruvate + Flavodoxin (oxidized) - obsolete -> Acetyl-CoA + CO2 + Flavodoxin (reduced) - obsolete  (cytosol)
   Genes: (WP_028605648.1 and WP_028605805.1) or (WP_028605648.1 and WP_036596975.1)

9. Pyruvate decarboxylase (PYRDC), EC 4.1.1.1
   H+ + Pyruvate -> Acetaldehyde + CO2  (cytosol)
   Genes: WP_028600888.1

10. Alcohol dehydrogenase  reverse rxn  acetaldehyde   ethanol (ALCD2ir), EC 1.1.1.71
   Acetaldehyde + H+ + NADH -> Ethanol + NAD+  (cytosol)
   Genes: WP_028603603.1 or WP_028604327.1 or WP_036595995.1

11. Alcohol dehydrogenase (ethanol) (ALCD2x), EC 1.1.1.71
   Ethanol + NAD+ <-> Acetaldehyde + H+ + NADH  (cytosol)
   Genes: WP_028600888.1 or WP_028601452.1 or WP_028603603.1 or WP_028604141.1 or WP_028604327.1 or WP_036595995.1

Genes: WP_028602360.1, WP_028603205.1, WP_028605610.1, WP_028604133.1, WP_028605356.1, WP_028602839.1, WP_036596312.1, WP_051236604.1, WP_028603603.1, WP_028604327.1, WP_036595995.1, WP_028600888.1, WP_028601452.1, WP_028604141.1, WP_028605648.1, WP_028605805.1, WP_036596975.1, WP_028604132.1